Taurine biosynthesis in Carlito syrichta

Class: Organosulfur biosynthesis. Proteins placed by automatic annotation (unreviewed entries).

Sub-pathway: hypotaurine from L-cysteine
Step 1 of 2: cysteine dioxygenase (EC 1.13.11.20). Genes: CDO1 (A0A1U7UP39)
  L-cysteine + O2 = 3-sulfino-L-alanine + H(+) [RHEA:20441]
